Glutathione metabolism in Notothenia coriiceps

Class: Sulfur metabolism. Proteins placed by automatic annotation (unreviewed entries).

Member: gamma-glutamyltransferase (EC 2.3.2.2); glutathione gamma-glutamate hydrolase (EC 3.4.19.13). Genes: ggt7 (A0A6I9PWM2)
  an N-terminal (5-L-glutamyl)-[peptide] + an alpha-amino acid = 5-L-glutamyl amino acid + an N-terminal L-alpha-aminoacyl-[peptide] [RHEA:23904]
  glutathione + H2O = L-cysteinylglycine + L-glutamate [RHEA:28807]
  an S-substituted glutathione + H2O = an S-substituted L-cysteinylglycine + L-glutamate [RHEA:59468]
Member: gamma-glutamyltransferase (EC 2.3.2.2); glutathione gamma-glutamate hydrolase (EC 3.4.19.13). Genes: LOC104956514 (A0A6I9P2B5)
  an N-terminal (5-L-glutamyl)-[peptide] + an alpha-amino acid = 5-L-glutamyl amino acid + an N-terminal L-alpha-aminoacyl-[peptide] [RHEA:23904]
  an S-substituted glutathione + H2O = an S-substituted L-cysteinylglycine + L-glutamate [RHEA:59468]
  glutathione + H2O = L-cysteinylglycine + L-glutamate [RHEA:28807]
Member: glutathione gamma-glutamate hydrolase (EC 3.4.19.13); gamma-glutamyltransferase (EC 2.3.2.2). Genes: ggt7 (A0A6I9PX46)
  glutathione + H2O = L-cysteinylglycine + L-glutamate [RHEA:28807]
  an S-substituted glutathione + H2O = an S-substituted L-cysteinylglycine + L-glutamate [RHEA:59468]
  an N-terminal (5-L-glutamyl)-[peptide] + an alpha-amino acid = 5-L-glutamyl amino acid + an N-terminal L-alpha-aminoacyl-[peptide] [RHEA:23904]
